1-deoxy-D-xylulose 5-phosphate biosynthesis in Novipirellula artificiosorum

Class: Metabolic intermediate biosynthesis. Proteins placed by automatic annotation (unreviewed entries).

Sub-pathway: 1-deoxy-D-xylulose 5-phosphate from D-glyceraldehyde 3-phosphate and pyruvate
Step 1 of 1: 1-deoxy-D-xylulose-5-phosphate synthase (EC 2.2.1.7). Genes: dxs (Poly41_38300, A0A5C6DJJ2)
  D-glyceraldehyde 3-phosphate + pyruvate + H(+) = 1-deoxy-D-xylulose 5-phosphate + CO2 [RHEA:12605]
